Glutamate metabolism in Robinsoniella peoriensis WT
Subsystem of AGORA2 Robinsoniella peoriensis WT, a genome-scale metabolic model of Robinsoniella peoriensis WT, version 2.01. It holds 6 reactions and 13 genes.

1. glutamate racemase, EC 5.1.1.3
   D-Glutamate <-> L-glutamate  (cytosol)
   Genes: QR40_RS03095

2. Glutamine Synthetase, EC 6.3.1.2
   ATP + L-glutamate + Ammonium -> ADP + L-glutamine + H+ + phosphate  (cytosol)
   Genes: (QR40_RS19020 or QR40_RS19000) or (QR40_RS06295 or QR40_RS28175)

3. glutaminase, EC 1.4.1.13, 1.4.7.1, 3.5.1.2, 3.5.1.38, 4.3.3.6, 6.3.4.2, 6.3.5.2, 6.3.5.4, 6.3.5.5
   L-glutamine + H2O -> L-glutamate + Ammonium  (cytosol)
   Genes: QR40_RS09480

4. Glutamate Decarboxylase, EC 4.1.1.15
   L-glutamate + H+ -> 4-Aminobutanoate + CO2  (cytosol)
   Genes: QR40_RS27795

5. glutamate dehydrogenase (NADP), EC 1.4.1.4
   L-glutamate + H2O + NADP+ <-> 2-Oxoglutarate + H+ + NADPH + Ammonium  (cytosol)
   Genes: QR40_RS19730

6. L-Glutamate:NADP+ oxidoreductase (transaminating), EC 1.4.1.13
   2 L-glutamate + NADP+ <-> 2-Oxoglutarate + L-glutamine + H+ + NADPH  (cytosol)
   Genes: (QR40_RS02320 or QR40_RS30665 or QR40_RS16440) and (QR40_RS02315 or QR40_RS21975)